(R)-mevalonate biosynthesis in Larus smithsonianus

Class: Metabolic intermediate biosynthesis. Proteins placed by automatic annotation (unreviewed entries).

Sub-pathway: (R)-mevalonate from acetyl-CoA
Step 2 of 3: hydroxymethylglutaryl-CoA synthase (EC 2.3.3.10). Genes: Hmgcs1 (LARSMI_R03653, A0A852G494), Hmgcs2 (LARSMI_R11402, A0A852G9Z7)
  acetoacetyl-CoA + acetyl-CoA + H2O = (3S)-3-hydroxy-3-methylglutaryl-CoA + CoA + H(+) [RHEA:10188]
